L-histidine degradation into L-glutamate in Allorhizobium borbori

Class: Amino-acid degradation. Proteins placed by automatic annotation (unreviewed entries).

Sub-pathway: N-formimidoyl-L-glutamate from L-histidine
Step 1 of 3: histidine ammonia-lyase (EC 4.3.1.3). Genes: hutH (GGQ66_001877, A0A7W6K178)
  L-histidine = trans-urocanate + NH4(+) [RHEA:21232]
Step 2 of 3: urocanate hydratase (EC 4.2.1.49). Genes: hutU (GGQ66_001879, A0A7W6K3D6)
  4-imidazolone-5-propanoate = trans-urocanate + H2O [RHEA:13101]
Step 3 of 3: imidazolonepropionase (EC 3.5.2.7). Genes: hutI (GGQ66_001876, A0A7W6K171)
  4-imidazolone-5-propanoate + H2O = N-formimidoyl-L-glutamate [RHEA:23660]
